MapMan bin: External stimuli response > symbiont > symbiosis signalling pathway > calcium cation channel (DMI1/Pollux/Castor)
Species: Oryza sativa ssp. indica
Database: MapMan bin assignment (PLAZA 5.0)
Identifier: 26.10.1.4
Parent bin: External stimuli response > symbiont > symbiosis signalling pathway

Genes assigned to this bin (3):
- OsR498G0102414000.01
- OsR498G0305276100.01
- OsR498G0307353700.01
